Arginine biosynthesis in Methylotenera versatilis 301

Genome GCF_000093025.1 (Betaproteobacteria); 12 of 12 orthologous groups present.

- ArgA, N-acetylglutamate synthase (COG1246; EC 2.3.1.1): M301_RS12135 (WP_013149077.1, 536 aa)
- ArgJ, Glutamate N-acetyltransferase (ornithine transacetylase) (COG1364; EC 2.3.1.1;EC 2.3.1.35): M301_RS02685 (WP_013147220.1, 413 aa)
- ArgB, N-acetylglutamate kinase (COG0548; EC 2.7.2.8): M301_RS12135 (WP_013149077.1, 536 aa), M301_RS12140 (WP_013149078.1, 294 aa)
- ArgC, N-acetyl-gamma-glutamylphosphate reductase (COG0002; EC 1.2.1.38): M301_RS00460 (WP_013146799.1, 350 aa)
- ArgD, Acetylornithine aminotransferase (COG0160; EC 2.6.1.11): M301_RS05490 (WP_013147771.1, 427 aa), M301_RS09075 (WP_013148474.1, 457 aa)
- ArgD, Acetylornithine aminotransferase (COG4992; EC 2.6.1.11;EC 2.6.1.17): M301_RS04610 (WP_041359357.1, 393 aa)
- ArgE, Acetylornithine deacetylase (COG0624; EC 3.5.1.16): M301_RS04255 (WP_013147524.1, 385 aa)
- CarA, Carbamoylphosphate synthase small subunit (COG0505; EC 6.3.5.5): M301_RS10135 (WP_013148684.1, 385 aa)
- CarB, Carbamoylphosphate synthase large subunit (COG0458; EC 6.3.5.5): M301_RS10125 (WP_013148682.1, 1068 aa)
- ArgF, Ornithine carbamoyltransferase (COG0078; EC 2.1.3.3): M301_RS04615 (WP_013147593.1, 306 aa)
- ArgG, Argininosuccinate synthase (COG0137; EC 6.3.4.5): M301_RS04625 (WP_013147595.1, 406 aa)
- ArgH, Argininosuccinate lyase (COG0165; EC 4.3.2.1): M301_RS00370 (WP_148218561.1, 479 aa)
